A KEGG organism pathway
Organism: Chondrinema litorale (Prokaryotes > Bacteria > Bacteroidota > Chondrinema)
Derived from the reference map by orthology, which does not show that the pathway is active here.

[Reaction sequence 1]
Step 1: L-Aspartate => 4-Phospho-L-aspartate. ATP + L-Aspartate <=> ADP + 4-Phospho-L-aspartate (R00480, EC 2.7.2.4). Catalysed by aspartate kinase: OQ292_18615; bifunctional aspartokinase / homoserine dehydrogenase 1: thrA (OQ292_01740).
Step 2: 4-Phospho-L-aspartate => L-Aspartate 4-semialdehyde. L-Aspartate 4-semialdehyde + Orthophosphate + NADP+ <=> 4-Phospho-L-aspartate + NADPH + H+ (R02291, EC 1.2.1.11). Catalysed by aspartate-semialdehyde dehydrogenase: OQ292_11170.
Step 3: L-Aspartate 4-semialdehyde <=> L-Homoserine. L-Homoserine + NAD+ <=> L-Aspartate 4-semialdehyde + NADH + H+ (R01773, EC 1.1.1.3). Catalysed by homoserine dehydrogenase: OQ292_12050; bifunctional aspartokinase / homoserine dehydrogenase 1: thrA. Alternatively: L-Homoserine + NADP+ <=> L-Aspartate 4-semialdehyde + NADPH + H+ (R01775, EC 1.1.1.3). Catalysed by homoserine dehydrogenase: OQ292_12050; bifunctional aspartokinase / homoserine dehydrogenase 1: thrA.
Step 4: L-Homoserine => O-Phospho-L-homoserine. ATP + L-Homoserine <=> ADP + O-Phospho-L-homoserine (R01771, EC 2.7.1.39). Catalysed by homoserine kinase: OQ292_04585.
Step 5: O-Phospho-L-homoserine => L-Threonine. O-Phospho-L-homoserine + H2O <=> L-Threonine + Orthophosphate (R01466, EC 4.2.3.1). Catalysed by threonine synthase: thrC (OQ292_07055), OQ292_32840.

[Reaction sequence 2]
Step 1: Glycine + Lipoylprotein <=> [Protein]-S8-aminomethyldihydrolipoyllysine + CO2 (R03425, EC 1.4.4.2). Catalysed by glycine cleavage system P protein (glycine dehydrogenase): gcvP (OQ292_12560).
Step 2: [Protein]-S8-aminomethyldihydrolipoyllysine + Tetrahydrofolate <=> Dihydrolipoylprotein + 5,10-Methylenetetrahydrofolate + Ammonia (R04125, EC 2.1.2.10). Catalysed by glycine cleavage system T protein (aminomethyltransferase): gcvT (OQ292_03115).
Step 3: Dihydrolipoylprotein => Lipoylprotein. Dihydrolipoylprotein + NAD+ <=> Lipoylprotein + NADH + H+ (R03815, EC 1.8.1.4). Catalysed by dihydrolipoyl dehydrogenase: lpdA (OQ292_03050), lpdA (OQ292_16805).
Step 4: From the substrate of step 2: Glycine + Tetrahydrofolate => Ammonia + 5,10-Methylenetetrahydrofolate. Glycine + Tetrahydrofolate + NAD+ <=> 5,10-Methylenetetrahydrofolate + Ammonia + CO2 + NADH + H+ (R01221, EC 1.4.1.27). Catalysed by glycine cleavage system P protein (glycine dehydrogenase): gcvP; dihydrolipoyl dehydrogenase: lpdA; glycine cleavage system T protein (aminomethyltransferase): gcvT; glycine cleavage system H protein: gcvH (OQ292_07330).

[Reaction sequence 3 (genes listed for only part of it)]
Step 1: Betaine => N,N-Dimethylglycine. Reaction R13016. No gene is listed for this step.
Step 2: N,N-Dimethylglycine => Sarcosine. Reaction R01564 or R01565 or R13028. No gene is listed for this step.
Step 3: Sarcosine => Glycine. Sarcosine + H2O + Oxygen <=> Glycine + Formaldehyde + Hydrogen peroxide (R00610, EC 1.5.3.1). Catalysed by sarcosine oxidase: solA (OQ292_01590).
Step 4: Glycine <=> L-Serine. 5,10-Methylenetetrahydrofolate + Glycine + H2O <=> Tetrahydrofolate + L-Serine (R00945, EC 2.1.2.1). Catalysed by glycine hydroxymethyltransferase: OQ292_11870.
Step 5: L-Serine => Pyruvate. L-Serine <=> Pyruvate + Ammonia (R00220, EC 4.3.1.17, 4.3.1.19). Catalysed by L-serine dehydratase: OQ292_11665; threonine dehydratase: ilvA (OQ292_03090), OQ292_06360, OQ292_16845.

[Further reactions]
  3-Phospho-D-glycerate <=> 3-Phosphonooxypyruvate. 3-Phospho-D-glycerate + NAD+ <=> 3-Phosphonooxypyruvate + NADH + H+ (R01513, EC 1.1.1.95). Catalysed by D-3-phosphoglycerate dehydrogenase / 2-oxoglutarate reductase: OQ292_04895, serA (OQ292_17145).
  L-Serine + L-Homocysteine => L-Cystathionine. L-Serine + L-Homocysteine <=> L-Cystathionine + H2O (R01290, EC 4.2.1.22). Catalysed by cystathionine beta-synthase: OQ292_13155.
  L-Threonine <=> Glycine. L-Threonine <=> Glycine + Acetaldehyde (R00751, EC 4.1.2.48). Catalysed by threonine aldolase: OQ292_15705, OQ292_20400.
  Glycine <=> L-2-Amino-3-oxobutanoic acid. Acetyl-CoA + Glycine <=> CoA + L-2-Amino-3-oxobutanoic acid (R00371, EC 2.3.1.29). Catalysed by glycine C-acetyltransferase: OQ292_00430.
  Aminoacetone => Methylglyoxal. Aminoacetone + H2O + Oxygen <=> Methylglyoxal + Ammonia + Hydrogen peroxide (R02529, EC 1.4.3.21). Catalysed by primary-amine oxidase: OQ292_02225.
  Glycine <=> L-Allothreonine. L-Allothreonine <=> Glycine + Acetaldehyde (R06171, EC 4.1.2.48). Catalysed by threonine aldolase: OQ292_15705, OQ292_20400.
  L-Threonine => 2-Oxobutanoate. L-Threonine <=> 2-Oxobutanoate + Ammonia (R00996, EC 4.3.1.19). Catalysed by threonine dehydratase: ilvA, OQ292_06360, OQ292_16845.
  L-Serine => L-Cysteine. L-Serine + Hydrogen sulfide <=> L-Cysteine + H2O (R00891, EC 4.2.1.22). Catalysed by cystathionine beta-synthase: OQ292_13155.
  L-Serine => Phosphatidylserine. CDP-diacylglycerol + L-Serine <=> CMP + Phosphatidylserine (R01800, EC 2.7.8.8). Catalysed by CDP-diacylglycerol---serine O-phosphatidyltransferase: pssA (OQ292_18880).
  L-Serine => L-Tryptophan. L-Serine + Indoleglycerol phosphate <=> L-Tryptophan + D-Glyceraldehyde 3-phosphate + H2O (R02722, EC 4.2.1.20). Catalysed by tryptophan synthase alpha chain: trpA (OQ292_15935); tryptophan synthase beta chain: trpB (OQ292_18480).
  D-Glycerate <=> Hydroxypyruvate. D-Glycerate + NAD+ <=> Hydroxypyruvate + NADH + H+ (R01388, EC 1.1.1.29, 1.1.1.81). Catalysed by glycerate dehydrogenase: OQ292_09415; glyoxylate/hydroxypyruvate reductase: OQ292_00125.
  D-Glycerate <=> Hydroxypyruvate. D-Glycerate + NADP+ <=> Hydroxypyruvate + NADPH + H+ (R01392, EC 1.1.1.79, 1.1.1.81). Catalysed by glyoxylate/hydroxypyruvate reductase: OQ292_00125.
  D-Glycerate => 2-Phospho-D-glycerate. D-Glycerate + ATP <=> 2-Phospho-D-glycerate + ADP (R08572, EC 2.7.1.165). Catalysed by glycerate 2-kinase: OQ292_18045.
  2-Phospho-D-glycerate <=> 3-Phospho-D-glycerate (R01518, EC 5.4.2.12). Catalysed by 2,3-bisphosphoglycerate-independent phosphoglycerate mutase: gpmI (OQ292_12470).

Name of this pathway: Glycine, serine and threonine metabolism - Chondrinema litorale
KEGG pathway clit00260
Class: Metabolism > Amino acid metabolism

[Modules complete in this genome]
  Threonine biosynthesis, aspartate => homoserine => threonine (M00018)
  Glycine cleavage system (M00621)
